Murein Recycling in Erwinia tracheiphila PSU 1
Subsystem of EMBL GEMs Erwinia tracheiphila PSU 1, a genome-scale metabolic model of Erwinia tracheiphila PSU 1. It holds 32 reactions and 32 genes.
The model file names no subsystems; reactions are grouped by the subsystem or pathway that their identifiers have in BiGG, VMH, KEGG or MetaCyc, so a group may be only a fragment of its pathway.

1. L-alanyl-gamma-L-glutamate peptidase (LALGP), EC 3.4.13.18
   L-alanine-L-glutamate + H2O -> L-Alanine + L-Glutamate  (cytosol)
   Genes: WP_016193136.1

2. Murein D,D-endopeptidase (murein3px4p) (periplasm) (MDDEP2pp)
   H2O + Two disacharide linked murein units, tripeptide crosslinked tetrapeptide (A2pm->D-ala) (middle of chain) -> Two linked disacharide tetrapeptide and tripeptide murein units (uncrosslinked, middle of chain)  (periplasm)
   Genes: WP_016189766.1 or WP_016190550.1

3. Murein lytic transglycosylase (murein4p3p) (periplasm) (MLTGY2pp)
   Two linked disacharide tetrapeptide and tripeptide murein units (uncrosslinked, middle of chain) -> N-Acetyl-D-glucosamine(anhydrous)N-Acetylmuramyl-tripeptide + N-Acetyl-D-glucosamine(anhydrous)N-Acetylmuramyl-tetrapeptide  (periplasm)
   Genes: WP_016190199.1 or WP_016190303.1 or WP_016190890.1 or WP_016191174.1 or WP_016191597.1 or WP_016191695.1 or WP_016193114.1 or WP_040465879.1 or WP_040465928.1

4. N-Acetyl-D-glucosamine(anhydrous)N-Acetylmuramyl-tripeptide amidase (periplasm) (AGM3PApp)
   N-Acetyl-D-glucosamine(anhydrous)N-Acetylmuramyl-tripeptide + H2O -> L-alanine-D-glutamate-meso-2,6-diaminoheptanedioate + N-Acetyl-D-glucosamine(anhydrous)N-Acetylmuramic acid  (periplasm)
   Genes: WP_016190110.1 or WP_016190783.1 or WP_040465318.1

5. Tripeptide (LalaDgluMdap) transport via ABC system (periplasm) (3PEPTabcpp)
   ATP [cytosol] + H2O [cytosol] + L-alanine-D-glutamate-meso-2,6-diaminoheptanedioate [periplasm] -> L-alanine-D-glutamate-meso-2,6-diaminoheptanedioate [cytosol] + ADP [cytosol] + H+ [cytosol] + Phosphate [cytosol]
   Genes: WP_016192509.1 and WP_016192510.1 and WP_016192511.1 and WP_016192512.1 and WP_040465247.1

6. UDP-N-acetylmuramate:L-alanyl-gamma-D-glutamyl-meso-diaminopimelate ligase (UM3PL)
   L-alanine-D-glutamate-meso-2,6-diaminoheptanedioate + ATP + UDP-N-acetylmuramate -> ADP + H+ + Phosphate + UDP-N-acetylmuramoyl-L-alanyl-D-gamma-glutamyl-meso-2,6-diaminopimelate  (cytosol)
   Genes: WP_016190803.1

7. GlcNAc-anhMurNAc transport in via proton symport (periplasm) (AGMt2pp)
   N-Acetyl-D-glucosamine(anhydrous)N-Acetylmuramic acid [periplasm] + H+ [periplasm] -> N-Acetyl-D-glucosamine(anhydrous)N-Acetylmuramic acid [cytosol] + H+ [cytosol]
   Genes: WP_016190680.1

8. N-Acetyl-D-glucosamine(anhydrous)N-Acetylmuramyl beta -1,4-N-acetylglucosaminidase (AGMH)
   N-Acetyl-D-glucosamine(anhydrous)N-Acetylmuramic acid + H2O -> N-Acetyl-D-glucosamine + 1,6-anhydrous-N-Acetylmuramate  (cytosol)
   Genes: WP_040465733.1

9. N-acetylglucosamine kinase (ACGAMK), EC 2.7.1.59
   N-Acetyl-D-glucosamine + ATP -> N-Acetyl-D-glucosamine 6-phosphate + ADP + H+  (cytosol)

10. 1,6-anhydrous-N-Acetylmuramate kinase (ANHMK)
   1,6-anhydrous-N-Acetylmuramate + ATP + H2O -> N-acetylmuramate 6-phosphate + ADP + H+  (cytosol)
   Genes: WP_016169799.1

11. GlcNAc-anhMurNAc tripeptide transport in via proton symport (periplasm) (AGM3Pt2pp)
   N-Acetyl-D-glucosamine(anhydrous)N-Acetylmuramyl-tripeptide [periplasm] + H+ [periplasm] -> N-Acetyl-D-glucosamine(anhydrous)N-Acetylmuramyl-tripeptide [cytosol] + H+ [cytosol]
   Genes: WP_016190680.1

12. N-Acetyl-D-glucosamine(anhydrous)N-Acetylmuramyl-tripeptide amidase (AGM3PA)
   N-Acetyl-D-glucosamine(anhydrous)N-Acetylmuramyl-tripeptide + H2O -> L-alanine-D-glutamate-meso-2,6-diaminoheptanedioate + N-Acetyl-D-glucosamine(anhydrous)N-Acetylmuramic acid  (cytosol)
   Genes: WP_016191995.1 or WP_016193028.1

13. N-Acetyl-D-glucosamine(anhydrous)N-Acetylmuramyl-tripeptide beta -1,4-N-acetylglucosaminidase (AGM3PH)
   N-Acetyl-D-glucosamine(anhydrous)N-Acetylmuramyl-tripeptide + H2O -> N-Acetyl-D-glucosamine + 1,6-anhydrous-N-Acetylmuramyl-tripeptide  (cytosol)
   Genes: WP_040465733.1

14. Anhydrous-N-Acetylmuramyl-tripeptide amidase (AM3PA)
   1,6-anhydrous-N-Acetylmuramyl-tripeptide + H2O -> L-alanine-D-glutamate-meso-2,6-diaminoheptanedioate + 1,6-anhydrous-N-Acetylmuramate  (cytosol)
   Genes: WP_016191995.1 or WP_016193028.1

15. N-Acetyl-D-glucosamine(anhydrous)N-Acetylmuramyl-tetrapeptide amidase (periplasm) (AGM4PApp)
   N-Acetyl-D-glucosamine(anhydrous)N-Acetylmuramyl-tetrapeptide + H2O -> L-alanine-D-glutamate-meso-2,6-diaminoheptanedioate-D-alanine + N-Acetyl-D-glucosamine(anhydrous)N-Acetylmuramic acid  (periplasm)
   Genes: WP_016190110.1 or WP_016190783.1 or WP_040465318.1

16. Tetrapeptide (LalaDgluMdapDala) transport via ABC system (periplasm) (4PEPTabcpp)
   ATP [cytosol] + H2O [cytosol] + L-alanine-D-glutamate-meso-2,6-diaminoheptanedioate-D-alanine [periplasm] -> L-alanine-D-glutamate-meso-2,6-diaminoheptanedioate-D-alanine [cytosol] + ADP [cytosol] + H+ [cytosol] + Phosphate [cytosol]
   Genes: WP_016192508.1 and WP_016192509.1 and WP_016192510.1 and WP_016192511.1 and WP_016192512.1

17. Tetrapeptide L,D-carboxypeptidase (4PCP)
   L-alanine-D-glutamate-meso-2,6-diaminoheptanedioate-D-alanine + H2O -> L-alanine-D-glutamate-meso-2,6-diaminoheptanedioate + D-Alanine  (cytosol)
   Genes: WP_016192868.1

18. UDP-N-acetylmuramate:L-alanyl-gamma-D-glutamyl-meso-diaminopimelate-D-alanine ligase (UM4PL)
   L-alanine-D-glutamate-meso-2,6-diaminoheptanedioate-D-alanine + ATP + UDP-N-acetylmuramate -> ADP + H+ + Phosphate + UDP-N-acetylmuramoyl-L-alanyl-D-gamma-glutamyl-meso-2,6-diaminopimelate-D-alanine  (cytosol)
   Genes: WP_016190803.1

19. UDP-N-acetylmuramoyl-L-alanyl-D-gamma-glutamyl-meso-2,6-diaminopimelate-D-alanine L,D-carboxypeptidase (UM4PCP)
   H2O + UDP-N-acetylmuramoyl-L-alanyl-D-gamma-glutamyl-meso-2,6-diaminopimelate-D-alanine -> D-Alanine + UDP-N-acetylmuramoyl-L-alanyl-D-gamma-glutamyl-meso-2,6-diaminopimelate  (cytosol)
   Genes: WP_016192868.1

20. GlcNAc-anhMurNAc tetrapeptide transport in via proton symport (periplasm) (AGM4Pt2pp)
   N-Acetyl-D-glucosamine(anhydrous)N-Acetylmuramyl-tetrapeptide [periplasm] + H+ [periplasm] -> N-Acetyl-D-glucosamine(anhydrous)N-Acetylmuramyl-tetrapeptide [cytosol] + H+ [cytosol]
   Genes: WP_016190680.1

21. N-Acetyl-D-glucosamine(anhydrous)N-Acetylmuramyl-tetrapeptide amidase (AGM4PA)
   N-Acetyl-D-glucosamine(anhydrous)N-Acetylmuramyl-tetrapeptide + H2O -> L-alanine-D-glutamate-meso-2,6-diaminoheptanedioate-D-alanine + N-Acetyl-D-glucosamine(anhydrous)N-Acetylmuramic acid  (cytosol)
   Genes: WP_016191995.1 or WP_016193028.1

22. N-Acetyl-D-glucosamine(anhydrous)N-Acetylmuramyl-tetrapeptide L,D-carboxypeptidase (AGM4PCP)
   N-Acetyl-D-glucosamine(anhydrous)N-Acetylmuramyl-tetrapeptide + H2O -> D-Alanine + N-Acetyl-D-glucosamine(anhydrous)N-Acetylmuramyl-tripeptide  (cytosol)
   Genes: WP_016192868.1

23. N-Acetyl-D-glucosamine(anhydrous)N-Acetylmuramyl-tetrapeptide beta -1,4-N-acetylglucosaminidase (AGM4PH)
   N-Acetyl-D-glucosamine(anhydrous)N-Acetylmuramyl-tetrapeptide + H2O -> N-Acetyl-D-glucosamine + 1,6-anhydrous-N-Acetylmuramyl-tetrapeptide  (cytosol)
   Genes: WP_040465733.1

24. Anhydrous-N-Acetylmuramyl-tetrapeptide amidase (AM4PA)
   1,6-anhydrous-N-Acetylmuramyl-tetrapeptide + H2O -> L-alanine-D-glutamate-meso-2,6-diaminoheptanedioate-D-alanine + 1,6-anhydrous-N-Acetylmuramate  (cytosol)
   Genes: WP_016191995.1 or WP_016193028.1

25. Anhydrous-N-Acetylmuramyl-tetrapeptide L,D-carboxypeptidase (AM4PCP)
   1,6-anhydrous-N-Acetylmuramyl-tetrapeptide + H2O -> D-Alanine + 1,6-anhydrous-N-Acetylmuramyl-tripeptide  (cytosol)
   Genes: WP_016192868.1

26. Murein D,D-endopeptidase (murein5px4p) (periplasm) (MDDEP3pp)
   H2O + Two disacharide linked murein units, pentapeptide crosslinked tetrapeptide (A2pm->D-ala) (middle of chain) -> Two linked disacharide pentapeptide and tetrapeptide murein units (uncrosslinked, middle of chain)  (periplasm)
   Genes: WP_016189766.1 or WP_016190550.1

27. Murein D,D-endopeptidase (murein4px4px4p) (periplasm) (MDDEP4pp)
   H2O + Three disacharide linked murein units (tetrapeptide crosslinked tetrapeptide (A2pm->D-ala) & tetrapeptide corsslinked tetrapeptide (A2pm->D-ala)) (middle of chain) -> Three disacharide linked murein units (tetrapeptide crosslinked tetrapeptide (A2pm->D-ala), one uncrosslinked tetrapaptide) (middle of chain)  (periplasm)
   Genes: WP_016189766.1 or WP_016190550.1

28. Murein lytic transglycosylase (murein4px4p4p) (periplasm) (MLTGY4pp)
   Three disacharide linked murein units (tetrapeptide crosslinked tetrapeptide (A2pm->D-ala), one uncrosslinked tetrapaptide) (middle of chain) -> N-Acetyl-D-glucosamine(anhydrous)N-Acetylmuramyl-tetrapeptide + Two disacharide linked murein units, tetrapeptide corsslinked tetrapeptide (A2pm->D-ala) (middle of chain)  (periplasm)
   Genes: WP_016190199.1 or WP_016190303.1 or WP_016190890.1 or WP_016191174.1 or WP_016191597.1 or WP_016191695.1 or WP_016193114.1 or WP_040465879.1 or WP_040465928.1

29. Murein D,D-endopeptidase (murein4px4p) (periplasm) (MDDEP1pp)
   H2O + Two disacharide linked murein units, tetrapeptide corsslinked tetrapeptide (A2pm->D-ala) (middle of chain) -> Two linked disacharide tetrapeptide murein units (uncrosslinked, middle of chain)  (periplasm)
   Genes: WP_016189766.1 or WP_016190550.1

30. Murein lytic transglycosylase (murein4p4p) (periplasm) (MLTGY1pp)
   Two linked disacharide tetrapeptide murein units (uncrosslinked, middle of chain) -> 2 N-Acetyl-D-glucosamine(anhydrous)N-Acetylmuramyl-tetrapeptide  (periplasm)
   Genes: WP_016190199.1 or WP_016190303.1 or WP_016190890.1 or WP_016191174.1 or WP_016191597.1 or WP_016191695.1 or WP_016193114.1 or WP_040465879.1 or WP_040465928.1

31. Murein L,D-endopeptidase (murein5px3p) (periplasm) (MLDEP2pp)
   H2O + Two disacharide linked murein units, pentapeptide corsslinked tripeptide (A2pm->A2pm) (middle of chain) -> Two linked disacharide pentapeptide and tripeptide murein units (uncrosslinked, middle of chain)  (periplasm)
   Genes: WP_016191297.1 or WP_016192489.1 or WP_020323268.1 or WP_040465399.1

32. Murein lytic transglycosylase (murein3p3p) (periplasm) (MLTGY3pp)
   Two linked disacharide tripeptide murein units (uncrosslinked, middle of chain) -> 2 N-Acetyl-D-glucosamine(anhydrous)N-Acetylmuramyl-tripeptide  (periplasm)
   Genes: WP_016190199.1 or WP_016190303.1 or WP_016190890.1 or WP_016191174.1 or WP_016191597.1 or WP_016191695.1 or WP_016193114.1 or WP_040465879.1 or WP_040465928.1